7-cyano-7-deazaguanine biosynthesis in Methylocystis hirsuta

Class: Purine metabolism. Proteins placed by automatic annotation (unreviewed entries).

Member: 6-carboxytetrahydropterin synthase (EC 4.1.2.50). Genes: D1O30_01855 (A0A3M9XN90)
  7,8-dihydroneopterin 3'-triphosphate + H2O = 6-carboxy-5,6,7,8-tetrahydropterin + triphosphate + acetaldehyde + 2 H(+) [RHEA:27966]
Member: 7-carboxy-7-deazaguanine synthase (EC 4.3.99.3). Genes: queE (D1O30_01850, A0A3M9XK26)
  6-carboxy-5,6,7,8-tetrahydropterin + H(+) = 7-carboxy-7-carbaguanine + NH4(+) [RHEA:27974]
Member: 7-cyano-7-deazaguanine synthase (EC 6.3.4.20). Genes: queC (D1O30_05925, A0A3M9XLR3)
  7-carboxy-7-carbaguanine + NH4(+) + 2 ATP = 7-cyano-7-carbaguanine + 2 AMP + 2 diphosphate + 2 H(+) [RHEA:27982]
